NAD(+) biosynthesis in Neisseria lactamica

Class: Cofactor biosynthesis. Proteins placed by automatic annotation (unreviewed entries).

Sub-pathway: iminoaspartate from L-aspartate (oxidase route)
Step 1 of 1: L-aspartate oxidase (EC 1.4.3.16). Genes: nadB_1 (NCTC10616_01393, A0A378VN36)
  L-aspartate + O2 = iminosuccinate + H2O2 [RHEA:25876]

Sub-pathway: nicotinate D-ribonucleotide from nicotinate
Step 1 of 1: nicotinate phosphoribosyltransferase (EC 6.3.4.21). Genes: pncB2 (NCTC10616_01060, A0A1V0DVQ1)
  5-phospho-alpha-D-ribose 1-diphosphate + nicotinate + ATP + H2O = nicotinate beta-D-ribonucleotide + ADP + phosphate + diphosphate [RHEA:36163]

Sub-pathway: quinolinate from iminoaspartate
Step 1 of 1: quinolinate synthase (EC 2.5.1.72). Genes: nadA (NCTC10616_01392, A0A378VL45)
  iminosuccinate + dihydroxyacetone phosphate = quinolinate + phosphate + 2 H2O + H(+) [RHEA:25888]

Sub-pathway: nicotinate D-ribonucleotide from quinolinate
Step 1 of 1: nicotinate-nucleotide diphosphorylase (carboxylating) (EC 2.4.2.19). Genes: nadC (NCTC10616_01390, A0A378VL71)
  nicotinate beta-D-ribonucleotide + CO2 + diphosphate = quinolinate + 5-phospho-alpha-D-ribose 1-diphosphate + 2 H(+) [RHEA:12733]

Sub-pathway: deamido-NAD(+) from nicotinate D-ribonucleotide
Step 1 of 1: nicotinate-nucleotide adenylyltransferase (EC 2.7.7.18). Genes: nadD (NCTC10616_01491, A0A378VLN6)
  nicotinate beta-D-ribonucleotide + ATP + H(+) = deamido-NAD(+) + diphosphate [RHEA:22860]

Sub-pathway: NAD(+) from deamido-NAD(+) (ammonia route)
Step 1 of 1: NAD(+) synthase (EC 6.3.1.5). Genes: nadE (NCTC10616_00923, A0A378VM84)
  deamido-NAD(+) + NH4(+) + ATP = AMP + diphosphate + NAD(+) + H(+) [RHEA:21188]
